# Cobalamin transport and metabolism - Chryseolinea soli
KEGG pathway chk04980
Organism: Chryseolinea soli (Prokaryotes > Bacteria > Bacteroidota > Chryseolinea)
Genes are placed on KEGG's reference pathway by orthology. The organism may not use every step.
Class: Organismal Systems > Digestive system

[Interactions and regulation (reference wiring, genes placed by orthology)]
  Key: -> activation, -| inhibition, => induced expression, =| repressed expression, --- binding, -+- dissociation, ..> indirect effect, -/- lost interaction, ... state change.
  D4L85_04475 [MMAB] -> Cob(II)alamin (binding/association)
  Cobamide coenzyme -> D4L85_00990 [MUT]/D4L85_00985 [MUT]
  Cobamide coenzyme --- meaB
  meaB --- D4L85_00990 [MUT]/D4L85_00985 [MUT]

[Genes]
  D4L85_04475: cob(I)yrinic acid a,c-diamide adenosyltransferase [K00798; EC 2.5.1.17]
  meaB (D4L85_11890): methylmalonyl Co-A mutase-associated GTPase MeaB [K07588; EC 3.6.5.-]
  D4L85_00990: methylmalonyl-CoA mutase [K01847; EC 5.4.99.2]
  D4L85_00985: hypothetical protein [K01847; EC 5.4.99.2]
  D4L85_20680: 5-methyltetrahydrofolate--homocysteine methyltransferase [K00548; EC 2.1.1.13]
  D4L85_20685: methionine synthase [K00548; EC 2.1.1.13]
